L-leucine biosynthesis in Eisenbergiella massiliensis

Class: Amino-acid biosynthesis. Proteins placed by automatic annotation (unreviewed entries).

Sub-pathway: L-leucine from 3-methyl-2-oxobutanoate
Step 1 of 4: 2-isopropylmalate synthase (EC 2.3.3.13). Genes: leuA (DXC51_28310, A0A3E3HV10), leuA (DXC51_19275, A0A3E3I0A6)
  3-methyl-2-oxobutanoate + acetyl-CoA + H2O = (2S)-2-isopropylmalate + CoA + H(+) [RHEA:21524]
Step 2 of 4: 3-isopropylmalate dehydratase (EC 4.2.1.33). Genes: leuC (DXC51_16645, A0A3E3I1T4), leuD (DXC51_16650, A0A3E3I1X8)
  (2R,3S)-3-isopropylmalate = (2S)-2-isopropylmalate [RHEA:32287]
Step 3 of 4: 3-isopropylmalate dehydrogenase (EC 1.1.1.85). Genes: leuB (DXC51_28425, A0A3E3HUW8)
  (2R,3S)-3-isopropylmalate + NAD(+) = 4-methyl-2-oxopentanoate + CO2 + NADH [RHEA:32271]
Step 4 of 4: branched-chain-amino-acid transaminase (EC 2.6.1.42). Genes: DXC51_10470 (A0A3E3J2M8)
  L-leucine + 2-oxoglutarate = 4-methyl-2-oxopentanoate + L-glutamate [RHEA:18321]
  L-valine + 2-oxoglutarate = 3-methyl-2-oxobutanoate + L-glutamate [RHEA:24813]
  L-isoleucine + 2-oxoglutarate = (S)-3-methyl-2-oxopentanoate + L-glutamate [RHEA:24801]
